Organism: Mannheimia pernigra. Proteins placed by automatic annotation (unreviewed entries).

Sub-pathway: AMP from ADP
Step 1 of 1: adenylate kinase (EC 2.7.4.3). Genes: adk (HV559_10280, A0A7H8URB7)
  AMP + ATP = 2 ADP [RHEA:12973]

Sub-pathway: AMP from adenine
Step 1 of 1: adenine phosphoribosyltransferase (EC 2.4.2.7). Genes: apt (HV559_05780, A0A7H8UUN1)
  AMP + diphosphate = 5-phospho-alpha-D-ribose 1-diphosphate + adenine [RHEA:16609]

Pathway: AMP biosynthesis via salvage pathway (purine metabolism) in Mannheimia pernigra.
